AGORA2 Prevotella oris F0302: Folate metabolism
Organism: Prevotella oris F0302
21 reactions and 15 genes.
Reactions are grouped by the subsystem they have in other AGORA2 strains.

1. alkaline phosphatase (Dihydroneopterin), EC 3.1.3.1
   7,8-dihydroneopterin 3-triphosphate(4-) + 3 Water -> Dihydroneopterin + 2 proton + 3 hydrogenphosphate  (cytoplasm)
   Genes: HMPREF0971_RS06780 or HMPREF0971_RS10705 or HMPREF0971_RS09295
   MetaNetX MNXR603

2. dihydroneopterin aldolase, EC 4.1.2.25
   Dihydroneopterin -> 2-Amino-4-hydroxy-6-hydroxymethyl-7,8-dihydropteridine + glycolaldehyde  (cytoplasm)
   Genes: HMPREF0971_RS02085
   MetaNetX MNXR1567

3. dihydropteroate synthase, EC 2.5.1.15
   2-Amino-4-hydroxy-6-hydroxymethyl-7,8-dihydropteridine + 4-Aminobenzoate -> Dihydropteroate + Water  (cytoplasm)
   Genes: HMPREF0971_RS08240
   MetaNetX MNXR1587

4. dihydrofolate synthase, EC 6.3.2.12
   ATP + Dihydropteroate + L-glutamate -> ADP + 7,8-Dihydrofolate + proton + hydrogenphosphate  (cytoplasm)
   Genes: HMPREF0971_RS11165 and HMPREF0971_RS11165
   MetaNetX MNXR32670

5. dihydrofolate reductase, EC 1.5.1.3
   7,8-Dihydrofolate + Nicotinamide adenine dinucleotide phosphate <-> Folate + Nicotinamide adenine dinucleotide phosphate - reduced  (cytoplasm)
   Genes: HMPREF0971_RS01905
   MetaNetX MNXR2269

6. Dihydrofolate Reductase, EC 1.5.1.3
   7,8-Dihydrofolate + proton + Nicotinamide adenine dinucleotide phosphate - reduced <-> Nicotinamide adenine dinucleotide phosphate + 5,6,7,8-Tetrahydrofolate  (cytoplasm)
   Genes: HMPREF0971_RS01905
   Rhea 15012; KEGG R00939; MetaNetX MNXR97401

7. TetrahydrofolateL-glutamate gamma-ligase (ADP-forming), EC 6.3.2.17
   ATP + L-glutamate + 5,6,7,8-Tetrahydrofolate -> ADP + proton + hydrogenphosphate + Tetrahydrofolyl-[Glu](2)  (cytoplasm)
   Genes: HMPREF0971_RS11165 and HMPREF0971_RS11165
   MetaNetX MNXR82872

8. Formate-Tetrahydrofolate Ligase, EC 6.3.2.17
   ATP + Formate + 5,6,7,8-Tetrahydrofolate -> 10-Formyltetrahydrofolate + ADP + hydrogenphosphate  (cytoplasm)
   Genes: HMPREF0971_RS03355
   MetaNetX MNXR2319

9. Folylpolyglutamate Synthetase (10Fthf), EC 6.3.2.17
   10-Formyltetrahydrofolate + ATP + 4 L-glutamate -> 10-formyltetrahydrofolate-[Glu](5) + ADP + 3 Water + proton + hydrogenphosphate  (cytoplasm)
   Genes: HMPREF0971_RS11165 and HMPREF0971_RS11165
   MetaNetX MNXR81305

10. formyltetrahydrofolate deformylase, EC 3.5.1.10
   10-Formyltetrahydrofolate + Water -> Formate + proton + 5,6,7,8-Tetrahydrofolate  (cytoplasm)
   Genes: HMPREF0971_RS00410
   MetaNetX MNXR2317

11. Methenyltetrahydrofolate Cyclohydrolase, EC 3.5.4.9
   Water + 5,10-Methenyltetrahydrofolate <-> 10-Formyltetrahydrofolate + proton  (cytoplasm)
   Genes: HMPREF0971_RS03355 or (HMPREF0971_RS04085 and HMPREF0971_RS04085)
   Rhea 23703; KEGG R01655; MetaNetX MNXR101748

12. 2-amino-4-hydroxy-6-hydroxymethyldihydropteridine diphosphokinase, EC 2.7.6.3
   2-Amino-4-hydroxy-6-hydroxymethyl-7,8-dihydropteridine + ATP -> 2-Amino-4-hydroxy-6-hydroxymethyl-7,8-dihydropteridine diphosphate + AMP + proton  (cytoplasm)
   Genes: HMPREF0971_RS02670 or HMPREF0971_RS11040
   MetaNetX MNXR55638

13. dihydropteroate synthase, EC 2.5.1.15
   2-Amino-4-hydroxy-6-hydroxymethyl-7,8-dihydropteridine diphosphate + 4-Aminobenzoate -> Dihydropteroate + Diphosphate  (cytoplasm)
   Genes: HMPREF0971_RS08240
   MetaNetX MNXR69004

14. Meso-diaminopimelate D-dehydrogenase, EC 1.4.1.16
   meso-2,6-Diaminoheptanedioate + Water + Nicotinamide adenine dinucleotide phosphate <-> proton + L-2-Amino-6-oxopimelate + Nicotinamide adenine dinucleotide phosphate - reduced + Ammonium  (cytoplasm)
   Genes: HMPREF0971_RS12985
   MetaNetX MNXR93769

15. 5-Formethyltetrahydrofolate Cyclo-Ligase, EC 6.3.3.2
   5-formyltetrahydrofolate(2-) + ATP -> ADP + 5,10-Methenyltetrahydrofolate + hydrogenphosphate  (cytoplasm)
   Genes: HMPREF0971_RS04530
   Rhea 10491; KEGG R02301; MetaNetX MNXR99668

16. Methylenetetrahydrofolate Dehydrogenase (NADP), EC 1.5.1.5
   5,10-Methylenetetrahydrofolate + Nicotinamide adenine dinucleotide phosphate <-> 5,10-Methenyltetrahydrofolate + Nicotinamide adenine dinucleotide phosphate - reduced  (cytoplasm)
   Genes: HMPREF0971_RS04085 and HMPREF0971_RS04085
   Rhea 22815; KEGG R01220; MetaNetX MNXR101749

17. GTP 7, 8-8, 9-Dihydrolase, EC 3.5.4.16
   GTP + Water -> Formamidopyrimidine nucleoside triphosphate  (cytoplasm)
   Genes: HMPREF0971_RS02585
   MetaNetX MNXR2834

18. Formamidopyrimidine Nucleoside Triphosphate 7, 8-8, 9-Dihydrolase, EC 3.5.4.16
   Formamidopyrimidine nucleoside triphosphate + Water -> 2,5-Diaminopyrimidine nucleoside triphosphate + Formate + proton  (cytoplasm)
   Genes: HMPREF0971_RS02585
   MetaNetX MNXR85297

19. GTP 7, 8-8, 9-Dihydrolase, EC 3.5.4.16
   2,5-Diaminopyrimidine nucleoside triphosphate -> 2,5-Diamino-6-(5-triphosphoryl-3,4-trihydroxy-2-oxopentyl)- amino-4-oxopyrimidine  (cytoplasm)
   Genes: HMPREF0971_RS02585
   MetaNetX MNXR74388

20. 2-Amino-4-Hydroxy-6- (Erythro-1, 2, 3-Trihydroxypropyl) Dihydropteridine Triphosphate 7, 8-8, 9-Dihydrolase, EC 3.5.4.16
   7,8-dihydroneopterin 3-triphosphate(4-) + Water -> 2,5-Diamino-6-(5-triphosphoryl-3,4-trihydroxy-2-oxopentyl)- amino-4-oxopyrimidine  (cytoplasm)
   Genes: HMPREF0971_RS02585
   MetaNetX MNXR74304

21. 5-Methyltetrahydrofolate:NAD+ Oxidoreductase / Ec:1.5.1.20
   5-Methyltetrahydrofolate + Nicotinamide adenine dinucleotide <-> 2 proton + 5,10-Methylenetetrahydrofolate + Nicotinamide adenine dinucleotide - reduced  (cytoplasm)
   MetaNetX MNXR3644